L-methionine biosynthesis via de novo pathway in Nocardia asteroides NBRC 15531

Class: Amino-acid biosynthesis. Proteins placed by automatic annotation (unreviewed entries).

Sub-pathway: L-homocysteine from O-succinyl-L-homoserine
Step 1 of 1. Genes: metZ (NCAST_20_00130, U5EAE4)
  O-succinyl-L-homoserine + hydrogen sulfide = L-homocysteine + succinate [RHEA:27826]

Sub-pathway: L-homoserine from L-aspartate
Step 1 of 3: aspartate kinase (EC 2.7.2.4). Genes: ask (NCAST_10_00260, U5E7N6), ask (NCAST_25_01760, U5EHY7)
  L-aspartate + ATP = 4-phospho-L-aspartate + ADP [RHEA:23776]
Step 2 of 3: aspartate-semialdehyde dehydrogenase (EC 1.2.1.11). Genes: asd (NCAST_25_01750, U5EEA2)
  L-aspartate 4-semialdehyde + phosphate + NADP(+) = 4-phospho-L-aspartate + NADPH + H(+) [RHEA:24284]
Step 3 of 3: homoserine dehydrogenase (EC 1.1.1.3). Genes: hom (NCAST_37_01810, U5EKU1)
  L-homoserine + NAD(+) = L-aspartate 4-semialdehyde + NADH + H(+) [RHEA:15757]
  L-homoserine + NADP(+) = L-aspartate 4-semialdehyde + NADPH + H(+) [RHEA:15761]

Sub-pathway: L-methionine from L-homocysteine (MetE route)
Step 1 of 1: 5-methyltetrahydropteroyltriglutamate--homocysteine S-methyltransferase (EC 2.1.1.14). Genes: metE (NCAST_05_03250, U5E6D6)
  5-methyltetrahydropteroyltri-L-glutamate + L-homocysteine = tetrahydropteroyltri-L-glutamate + L-methionine [RHEA:21196]

Sub-pathway: L-methionine from L-homocysteine (MetH route)
Step 1 of 1: methionine synthase (EC 2.1.1.13). Genes: metH (NCAST_32_01800, U5EH57)
  (6S)-5-methyl-5,6,7,8-tetrahydrofolate + L-homocysteine = (6S)-5,6,7,8-tetrahydrofolate + L-methionine [RHEA:11172]

Sub-pathway: O-acetyl-L-homoserine from L-homoserine
Step 1 of 1: homoserine O-acetyltransferase (EC 2.3.1.31). Genes: metX (NCAST_35_00060, U5EQU8)
  L-homoserine + acetyl-CoA = O-acetyl-L-homoserine + CoA [RHEA:13701]

Not placed at a step:
Other members. Genes: hom (NCAST_10_00250, U5E3F4), metE (NCAST_20_01990, U5EB58)
